Basal transcription factors - Encephalitozoon cuniculi
KEGG pathway ecu03022
Organism: Encephalitozoon cuniculi (Eukaryotes > Fungi > Fungi incertae sedis > Microsporidia)
The steps and any description are KEGG's general ones. This genome's genes are matched to them by orthology.
Class: Genetic Information Processing > Transcription

[Genes]
* ECU03_1070: uncharacterized protein [K03122]
* ECU02_0450: transcription initiation factor IIA subunit gamma [K03123]
* ECU06_1100i: transcription factor TFIIB [K03124]
* ECU04_1440: TATA-binding protein [K03120]
* ECU10_0760: uncharacterized protein [K23358; EC 2.3.1.48]
* ECU09_0090: uncharacterized protein [K03128]
* ECU05_0520: uncharacterized protein [K03132]
* ECU11_0830: Taf10p-like protein [K03134]
* ECU11_1750: uncharacterized protein [K03130]
* ECU10_1120: uncharacterized protein [K03131]
* TFIIB (ECU01_1330): chromatin modification protein [K03133]
* ECU02_1250: transcription initiation factor TFIID [K03135]
* ECU04_0950: transcription initiation factor TFIID subunit TAF13 [K03127]
* ECU07_0220: transcription factor TFIIE subunit TFA1 [K03136]
* ECU06_0350: transcription initiation factor IIE subunit beta [K03137]
* ECU02_0780: uncharacterized protein [K03139; EC 5.6.2.-]
* ECU04_0280: uncharacterized protein [K03142]
* ECU07_0880: uncharacterized protein [K03143]
* ECU01_0670: TFIIH/NER complex subunit TFB2 [K03144]
* ECU01_1060: uncharacterized protein [K10843; EC 5.6.2.4]
* ECU06_0200: uncharacterized protein [K10844; EC 5.6.2.3]
* ECU09_1615: uncharacterized protein [K10845]
* ECU02_1450: uncharacterized protein [K02202; EC 2.7.11.22, 2.7.11.23]
* ECU11_0220: uncharacterized protein [K10842]
